Pathway: Arginine biosynthesis - Candidatus Portiera aleyrodidarum BT-B-HRs
KEGG pathway ple00220
Organism: Candidatus Portiera aleyrodidarum BT-B-HRs (Prokaryotes > Bacteria > other Gammaproteobacteria > Portiera)
Derived from the reference map by orthology, which does not show that the pathway is active here.
Class: Metabolism > Amino acid metabolism

## Ornithine-ammonia cycle (module M00978, partly present)
Step 1: Ammonia => L-Glutamine. Reaction R00253. No gene is listed for this step.
Step 2: L-Glutamine => Carbamoyl phosphate. 2 ATP + L-Glutamine + HCO3- + H2O <=> 2 ADP + Orthophosphate + L-Glutamate + Carbamoyl phosphate (R00575, EC 6.3.5.5). Catalysed by carbamoyl-phosphate synthase large subunit: carB (B186_190); carbamoyl-phosphate synthase small subunit: carA (B186_189).
Step 3: Carbamoyl phosphate => L-Citrulline. Carbamoyl phosphate + L-Ornithine <=> Orthophosphate + L-Citrulline (R01398, EC 2.1.3.3). Catalysed by ornithine carbamoyltransferase: B186_035.
Step 4: L-Citrulline => N-(L-Arginino)succinate. ATP + L-Citrulline + L-Aspartate <=> AMP + Diphosphate + N-(L-Arginino)succinate (R01954, EC 6.3.4.5). Catalysed by argininosuccinate synthase: argG (B186_244).
Step 5: N-(L-Arginino)succinate => L-Arginine. Reaction R01086. No gene is listed for this step.
Step 6: L-Arginine => CO2 + Ammonia. Reaction R13308. No gene is listed for this step.

## Further reactions
  N-Acetyl-L-glutamate 5-semialdehyde => N-Acetylornithine. N-Acetylornithine + 2-Oxoglutarate <=> N-Acetyl-L-glutamate 5-semialdehyde + L-Glutamate (R02283, EC 2.6.1.11). Catalysed by acetylornithine/N-succinyldiaminopimelate aminotransferase: argD (B186_240).
  L-Glutamine => Ammonia. L-Glutamine + H2O <=> L-Glutamate + Ammonia (R00256, EC 6.3.5.5). Catalysed by carbamoyl-phosphate synthase large subunit: carB; carbamoyl-phosphate synthase small subunit: carA.
